# Riboflavin metabolism - Candidatus Planktophila limnetica
KEGG pathway plim00740
Organism: Candidatus Planktophila limnetica (Prokaryotes > Bacteria > Actinomycetota > Planktophila)
Projected from a reference pathway through KEGG orthologs, so not all of it need apply to this organism.
Class: Metabolism > Metabolism of cofactors and vitamins

Riboflavin biosynthesis, plants and bacteria, GTP => riboflavin/FMN/FAD (module M00125, partly present):
Step 1: GTP => 2,5-Diamino-6-(5-phospho-D-ribosylamino)pyrimidin-4(3H)-one. GTP + 4 H2O <=> Formate + 2,5-Diamino-6-(5-phospho-D-ribosylamino)pyrimidin-4(3H)-one + 2 Orthophosphate (R00425, EC 3.5.4.25). Catalysed by 3,4-dihydroxy 2-butanone 4-phosphate synthase / GTP cyclohydrolase II: PHILAsVB114_04420.
Step 2: 2,5-Diamino-6-(5-phospho-D-ribosylamino)pyrimidin-4(3H)-one => 5-Amino-6-(5'-phosphoribosylamino)uracil. 2,5-Diamino-6-(5-phospho-D-ribosylamino)pyrimidin-4(3H)-one + H2O <=> 5-Amino-6-(5'-phosphoribosylamino)uracil + Ammonia (R03459, EC 3.5.4.26). Catalysed by diaminohydroxyphosphoribosylaminopyrimidine deaminase / 5-amino-6-(5-phosphoribosylamino)uracil reductase: PHILAsVB114_04430.
Step 3: 5-Amino-6-(5'-phosphoribosylamino)uracil => 5-Amino-6-(5'-phospho-D-ribitylamino)uracil. 5-Amino-6-(5'-phospho-D-ribitylamino)uracil + NADP+ <=> 5-Amino-6-(5'-phosphoribosylamino)uracil + NADPH + H+ (R03458, EC 1.1.1.193). Catalysed by diaminohydroxyphosphoribosylaminopyrimidine deaminase / 5-amino-6-(5-phosphoribosylamino)uracil reductase: PHILAsVB114_04430.
Step 4: 5-Amino-6-(5'-phospho-D-ribitylamino)uracil => 5-Amino-6-(1-D-ribitylamino)uracil. Reaction R07280. No gene is listed for this step.
Step 5: New starting compound: D-Ribulose 5-phosphate => L-3,4-Dihydroxybutan-2-one 4-phosphate. D-Ribulose 5-phosphate <=> L-3,4-Dihydroxybutan-2-one 4-phosphate + Formate (R07281, EC 4.1.99.12). Catalysed by 3,4-dihydroxy 2-butanone 4-phosphate synthase / GTP cyclohydrolase II: PHILAsVB114_04420.
Step 6: 5-Amino-6-(1-D-ribitylamino)uracil + L-3,4-Dihydroxybutan-2-one 4-phosphate => 6,7-Dimethyl-8-(D-ribityl)lumazine. 5-Amino-6-(1-D-ribitylamino)uracil + L-3,4-Dihydroxybutan-2-one 4-phosphate <=> 6,7-Dimethyl-8-(D-ribityl)lumazine + 2 H2O + Orthophosphate (R04457, EC 2.5.1.78). Catalysed by 6,7-dimethyl-8-ribityllumazine synthase: PHILAsVB114_04415.
Step 7: 6,7-Dimethyl-8-(D-ribityl)lumazine => Riboflavin. 2 6,7-Dimethyl-8-(D-ribityl)lumazine <=> Riboflavin + 5-Amino-6-(1-D-ribitylamino)uracil (R00066, EC 2.5.1.9). Catalysed by riboflavin synthase: PHILAsVB114_04425.
Step 8: Riboflavin => FMN. ATP + Riboflavin <=> ADP + FMN (R00549, EC 2.7.1.26). Catalysed by riboflavin kinase / FMN adenylyltransferase: PHILAsVB114_02445.
Step 9: FMN => FAD. ATP + FMN <=> Diphosphate + FAD (R00161, EC 2.7.7.2). Catalysed by riboflavin kinase / FMN adenylyltransferase: PHILAsVB114_02445.
